Fluorobenzoate degradation - Polaromonas vacuolata
KEGG pathway pvac00364
Organism: Polaromonas vacuolata (Prokaryotes > Bacteria > Betaproteobacteria > Polaromonas)
The steps and any description are KEGG's general ones. This genome's genes are matched to them by orthology.
Class: Metabolism > Xenobiotics biodegradation and metabolism

Reactions:
* Bromoxynil => 3,5-Dibromo-4-hydroxybenzamide. Bromoxynil + H2O <=> 3,5-Dibromo-4-hydroxybenzamide (R07780, EC 4.2.1.84). Catalysed by nitrile hydratase subunit alpha: nhhA (HC248_01195); nitrile hydratase subunit beta: HC248_01193.
* 5-Fluoromuconolactone => 2-Maleylacetate. 5-Fluoromuconolactone + H2O <=> 2-Maleylacetate + Hydrofluoric acid (R08120, EC 3.1.1.45). Catalysed by carboxymethylenebutenolidase: clcD_1 (HC248_00146), clcD_2 (HC248_01884), clcD_3 (HC248_01986), clcD_4 (HC248_02414).
* 4-Fluoromuconolactone => 2-Maleylacetate. 4-Fluoromuconolactone + H2O <=> 2-Maleylacetate + Hydrofluoric acid (R08121, EC 3.1.1.45). Catalysed by carboxymethylenebutenolidase: clcD_1, clcD_2, clcD_3, clcD_4.
